Organism: Panicum hallii
Source: MapMan bin assignment (PLAZA 5.0)

Genes assigned to this bin (4):
Pahal.1G204700, Pahal.8G225500, Pahal.9G448000, Pahal.2G456100

MapMan bin: Nutrient uptake > metal homeostasis > iron > regulation > iron homeostasis regulator (POPEYE)
Identifier: 25.4.2.1.4
Parent bin: Nutrient uptake > metal homeostasis > iron > regulation
